Urea cycle in Achromobacter xylosoxidans ERR2221246
Subsystem of AGORA2 Achromobacter xylosoxidans ERR2221246, a genome-scale metabolic model of Achromobacter xylosoxidans ERR2221246, version 2.01. It holds 8 reactions and 15 genes.

- Acetyl-CoA + L-glutamate => N-acetyl-L-glutamate(2-) + Coenzyme A + proton in the cytosol. N-acetylglutamate synthase (EC 2.3.1.1), encoded by ERR2221246.contigs.RAST.CDS.1381 or ERR2221246.contigs.RAST.CDS.864.
- N(2)-acetyl-L-ornithine + Water <=> Acetate + Ornithine in the cytosol. Acetylornithine deacetylase, reversible (EC 3.5.1.14, 3.5.1.16), encoded by ERR2221246.contigs.RAST.CDS.4194 or ERR2221246.contigs.RAST.CDS.4761 or ERR2221246.contigs.RAST.CDS.5116 or ERR2221246.contigs.RAST.CDS.4301 or ERR2221246.contigs.RAST.CDS.2687.
- Carbamoyl phosphate + Ornithine <=> L-citrulline + proton + hydrogenphosphate in the cytosol. ornithine carbamoyltransferase (EC 2.1.3.3), encoded by ERR2221246.contigs.RAST.CDS.887.
- proton + Ornithine => Carbon dioxide + Putrescine in the cytosol. Ornithine Decarboxylase (EC 4.1.1.17), encoded by ERR2221246.contigs.RAST.CDS.4829 or ERR2221246.contigs.RAST.CDS.2863.
- S-Adenosylmethioninamine + Putrescine => 5-Methylthioadenosine + proton + Spermidine in the cytosol. Spermidine Synthase (EC 2.5.1.16), encoded by ERR2221246.contigs.RAST.CDS.615 or ERR2221246.contigs.RAST.CDS.5156.
- 2-acetamido-5-oxopentanoate + Nicotinamide adenine dinucleotide phosphate + hydrogenphosphate <=> N-acetyl-L-gamma-glutamyl phosphate(3-) + proton + Nicotinamide adenine dinucleotide phosphate - reduced in the cytosol. N-acetyl-g-glutamyl-phosphate reductase (EC 1.2.1.38), encoded by ERR2221246.contigs.RAST.CDS.2124 or ERR2221246.contigs.RAST.CDS.5894.
- L-arginine + Water => Ornithine + Urea in the cytosol. Arginase (EC 3.5.3.1), encoded by ERR2221246.contigs.RAST.CDS.5663.
- L-Glutamate 5-semialdehyde => 1-Pyrroline-5-carboxylate + Water + proton in the cytosol. L-Glutamate 5-Semialdehyde Dehydratase (Spontaneous), no gene assigned.

Genes: ERR2221246.contigs.RAST.CDS.1381, ERR2221246.contigs.RAST.CDS.864, ERR2221246.contigs.RAST.CDS.4194, ERR2221246.contigs.RAST.CDS.4761, ERR2221246.contigs.RAST.CDS.5116, ERR2221246.contigs.RAST.CDS.4301, ERR2221246.contigs.RAST.CDS.2687, ERR2221246.contigs.RAST.CDS.2124, ERR2221246.contigs.RAST.CDS.5894, ERR2221246.contigs.RAST.CDS.5663, ERR2221246.contigs.RAST.CDS.887, ERR2221246.contigs.RAST.CDS.4829, ERR2221246.contigs.RAST.CDS.2863, ERR2221246.contigs.RAST.CDS.615, ERR2221246.contigs.RAST.CDS.5156